A KEGG organism pathway
Organism: Drosophila ananassae (Eukaryotes > Animals > Insects > Diptera)
Projected from a reference pathway through KEGG orthologs, so not all of it need apply to this organism.

Reaction sequence 1 (genes listed for only part of it)
1. UDP-glucose <=> UDP-glucuronate. UDP-glucose + H2O + 2 NAD+ <=> UDP-glucuronate + 2 NADH + 2 H+ (R00286, EC 1.1.1.22). Catalysed by UDPglucose 6-dehydrogenase: sgl (6493749).
2. UDP-glucuronate <=> beta-D-Glucuronoside. UDP-glucuronate + ROH <=> UDP + beta-D-Glucuronoside (R01383, EC 2.4.1.17). Catalysed by glucuronosyltransferase: Ugt316A1 (6493653), 6494972, 6494973, 6494974, Ugt301D1 (6497872), 6498178, 6498228.
3. beta-D-Glucuronoside => D-Glucuronate. H2O + beta-D-Glucuronoside <=> D-Glucuronate + Alcohol (R01478, EC 3.2.1.31). Catalysed by beta-glucuronidase: 6494356.
4. D-Glucuronate <=> L-Gulonate. L-Gulonate + NADP+ <=> D-Glucuronate + NADPH + H+ (R01481, EC 1.1.1.2). Catalysed by alcohol dehydrogenase (NADP+): 6499665.
5. L-Gulonate <=> 3-Dehydro-L-gulonate. L-Gulonate + NAD+ <=> 3-Dehydro-L-gulonate + NADH + H+ (R02640, EC 1.1.1.45). Catalysed by L-gulonate 3-dehydrogenase: Had2 (6494200), Had1 (6501835).
6. 3-Dehydro-L-gulonate <=> L-Xylulose. Reaction R01905. No gene is listed for this step.
7. L-Xylulose <=> Xylitol. Xylitol + NADP+ <=> L-Xylulose + NADPH + H+ (R01904, EC 1.1.1.10). Catalysed by L-xylulose reductase: 6502008.
8. Xylitol <=> D-Xylulose. Xylitol + NAD+ <=> D-Xylulose + NADH + H+ (R01896, EC 1.1.1.14). Catalysed by L-iditol 2-dehydrogenase: Sodh1 (6499979), Sodh2 (6501609).
9. D-Xylulose <=> D-Xylulose 5-phosphate. ATP + D-Xylulose <=> ADP + D-Xylulose 5-phosphate (R01639, EC 2.7.1.17). Catalysed by xylulokinase: 6499862.

Further reactions
  D-Glucose 1-phosphate => UDP-glucose. UTP + D-Glucose 1-phosphate <=> Diphosphate + UDP-glucose (R00289, EC 2.7.7.9). Catalysed by UTP--glucose-1-phosphate uridylyltransferase: UGP (6506383).
  Xylitol <=> D-Xylose. Xylitol + NADP+ <=> D-Xylose + NADPH + H+ (R01431, EC 1.1.1.21). Catalysed by aldehyde reductase: 6493122, 6496626, 6506650, 6507162, Akr1B (6507163).
  D-Xylose => D-Xylonolactone. D-Xylose + NADP+ <=> D-Xylonolactone + NADPH + H+ (R01430, EC 1.1.1.179). Catalysed by dihydrodiol dehydrogenase / D-xylose 1-dehydrogenase (NADP): 6498091, 6498092.
  D-Ribulose 5-phosphate <=> D-Xylulose 5-phosphate (R01529, EC 5.1.3.1). Catalysed by ribulose-phosphate 3-epimerase: Rpe (6494575).
  D-Ribulose <=> D-Ribulose 5-phosphate. ATP + D-Ribulose <=> ADP + D-Ribulose 5-phosphate (R01526, EC 2.7.1.47). Catalysed by D-ribulokinase: 6507410.
  L-Arabitol <=> L-Arabinose. L-Arabitol + NAD+ <=> L-Arabinose + NADH + H+ (R01758, EC 1.1.1.21). Catalysed by aldehyde reductase: 6493122, 6496626, 6506650, 6507162, Akr1B.
  L-Arabitol <=> L-Arabinose. L-Arabitol + NADP+ <=> L-Arabinose + NADPH + H+ (R01759, EC 1.1.1.21). Catalysed by aldehyde reductase: 6493122, 6496626, 6506650, 6507162, Akr1B.

Compounds on the reference map, across all species
Pyruvate; 2-Oxoglutarate; UDP-glucose; D-Glucose 1-phosphate; Glycerone phosphate; Glycerol; UDP-glucuronate; D-Xylose; D-Glucuronate; D-Ribulose 5-phosphate; 2-Dehydro-3-deoxy-D-gluconate; D-Arabinose; D-Xylulose 5-phosphate; L-Arabinose; Glycolaldehyde; D-Ribulose; D-Xylulose; L-Xylulose; D-Galacturonate; Xylitol; 2,5-Dioxopentanoate; Pectate; Ribitol; D-Lyxose; D-Xylonate; L-Ribulose; D-Mannonate; L-Arabitol; D-Tagaturonate; 3-Dehydro-L-gulonate; Pectin; CDP-ribitol; L-Gulonate; D-Altronate; D-Fructuronate; D-Ribitol 5-phosphate; L-Ribulose 5-phosphate; L-Lyxose; D-Arabitol; D-Xylonolactone; Digalacturonate; L-Glyceraldehyde; D-Xylono-1,4-lactone; beta-D-Glucuronoside; L-Xylulose 5-phosphate; 2-Dehydro-3-deoxy-D-xylonate; 5-Dehydro-4-deoxy-D-glucuronate; (4S)-4,6-Dihydroxy-2,5-dioxohexanoate; (4R,5S)-4,5,6-Trihydroxy-2,3-dioxohexanoate; D-Glucuronate 1-phosphate; L-Xylonate; L-Lyxonate; 4-(4-Deoxy-alpha-D-gluc-4-enuronosyl)-D-galacturonate; L-Xylulose 1-phosphate; 3-Dehydro-L-gulonate 6-phosphate; L-Galactonate; 2-Dehydro-3-deoxy-L-galactonate; D-Ribulose 1-phosphate; 4-Deoxy-L-threo-hex-4-enopyranuronate

The pathway described above: Pentose and glucuronate interconversions - Drosophila ananassae
KEGG pathway dan00040
Class: Metabolism > Carbohydrate metabolism

Modules complete in this genome
  Glucuronate pathway (uronate pathway) (M00014)

Related pathways
  Glycolysis / Gluconeogenesis; Citrate cycle (TCA cycle); Pentose phosphate pathway; Galactose metabolism; Ascorbate and aldarate metabolism; Starch and sucrose metabolism; Amino sugar and nucleotide sugar metabolism; Glycerolipid metabolism; Inositol phosphate metabolism; Riboflavin metabolism
